Type III secretion system in uncultured Gellertiella

Genome GCF_963457605.1 (Alphaproteobacteria); 3 of 37 orthologous groups present.

- MltE, Lytic murein transglycosylase or regulatory protein (may contain LysM/invasin domain), includes type III secretion system proteins IagB/IpgF/YsaH (COG0741): R2K59_RS04245 (WP_316655014.1, 174 aa), R2K59_RS04275 (WP_316655023.1, 392 aa), R2K59_RS14225 (WP_316657115.1, 186 aa), R2K59_RS17155 (WP_316653387.1, 686 aa)
- SctN, Flagellar biosynthesis/Type III secretion system ATPase FliI/YscN/InvC/EscN, SctN family (COG1157): R2K59_RS14100 (WP_316652330.1, 455 aa)
- SctQ, Flagellar biosynthesis/Type III secretion system protein FliN/YscQ/SpaO/HrcQ, SctQ family (COG1886): R2K59_RS14080 (WP_316652320.1, 186 aa)
Not found in this genome: FlgN (COG3418), LcrH (COG6021), LcrQ (COG6030), SctA (COG6009), SctB (COG6010), SctD (COG6011), SctE (COG5613), SctF (COG6012), SctG (COG3126), SctI (COG6013), SctJ (COG4669), SctK (COG6014), SctL (COG1317), SctO (COG6015), SctP (COG6016), SctR (COG4790), SctS (COG4794), SctT (COG4791), SctU (COG4792), SctV (COG4789), SctW (COG6017), SycN (COG6023), TyeA (COG6024), YlqH (COG2257), YopE (COG6025), YopH (COG5599), YopM (COG4886), YopP (COG6026), YopR (COG6028), YopT (COG6029), YscB (COG6020), YscE (COG6019), YscG (COG6018), YscX (COG6022)
